One subsystem of EMBL GEMs Streptacidiphilus melanogenes NBRC 103184, a genome-scale metabolic model of Streptacidiphilus melanogenes NBRC 103184: 23 reactions and 34 genes.
The model file names no subsystems; reactions are grouped by the subsystem or pathway that their identifiers have in BiGG, VMH, KEGG or MetaCyc, so a group may be only a fragment of its pathway.

reaction | equation | compartment | EC | gene rule | PMID
Calcium transport via ABC system | ATP [cytosol] + H2O [cytosol] + Calcium [extracellular space] => ADP [cytosol] + Calcium [cytosol] + H+ [cytosol] + Phosphate [cytosol] | several | 3.6.3.8 | WP_042385222.1 | -
Hydrogenase (ubiquinone-8: 2 protons) | 2 H+ [cytosol] + H2 [cytosol] + Ubiquinone-8 [cytosol] => Ubiquinol-8 [cytosol] + 2 H+ [extracellular space] | several | - | WP_042380523.1 and WP_042380525.1 | -
Hydrogenase (ubiquinone-8: 2 protons) (periplasm) | 2 H+ [cytosol] + H2 [cytosol] + Ubiquinone-8 [cytosol] => Ubiquinol-8 [cytosol] + 2 H+ [periplasm] | several | - | WP_042380523.1 and WP_042380525.1 | -
Hydrogenase (Demethylmenaquinone-8: 2 protons) | 2-Demethylmenaquinone 8 [cytosol] + 2 H+ [cytosol] + H2 [cytosol] => 2-Demethylmenaquinol 8 [cytosol] + 2 H+ [extracellular space] | several | 1.18.99.1 | WP_042380523.1 and WP_042380525.1 | -
Hydrogenase (Demethylmenaquinone-8: 2 protons) (periplasm) | 2-Demethylmenaquinone 8 [cytosol] + 2 H+ [cytosol] + H2 [cytosol] => 2-Demethylmenaquinol 8 [cytosol] + 2 H+ [periplasm] | several | 1.18.99.1 | WP_042380523.1 and WP_042380525.1 | -
L-Lactate dehydrogenase (ubiquinone) | L-Lactate + Ubiquinone-8 => Pyruvate + Ubiquinol-8 | cytosol | 1.1.2.3 | WP_042387752.1 or (WP_042377610.1 and WP_042377611.1 and WP_042388139.1) | -
Pyruvate oxidase | H2O + Pyruvate + Ubiquinone-8 => Acetate + CO2 + Ubiquinol-8 | cytosol | - | WP_042383908.1 or WP_042387436.1 | -
NADH dehydrogenase (ubiquinone-8 ) | H+ + Nicotinamide adenine dinucleotide - reduced + Ubiquinone-8 => Nicotinamide adenine dinucleotide + Ubiquinol-8 | cytosol | - | WP_084724689.1 | -
NADPH Quinone Reductase (Ubiquinone-8) | H+ + Nicotinamide adenine dinucleotide phosphate - reduced + Ubiquinone-8 => Nicotinamide adenine dinucleotide phosphate + Ubiquinol-8 | cytosol | - | WP_042377360.1 or WP_042381696.1 | -
NAD transhydrogenase | Nicotinamide adenine dinucleotide + Nicotinamide adenine dinucleotide phosphate - reduced => Nicotinamide adenine dinucleotide - reduced + Nicotinamide adenine dinucleotide phosphate | cytosol | 1.6.1.3 | WP_042390928.1 and WP_042390930.1 | -
Nitrite Reductase (NADH) | 5 H+ + 3 Nicotinamide adenine dinucleotide - reduced + Nitrite => 2 H2O + 3 Nicotinamide adenine dinucleotide + Ammonium | cytosol | 1.7.1.4 | WP_042383765.1 and WP_042389831.1 and WP_042389833.1 | -
QRr | H+ + Nicotinamide adenine dinucleotide phosphate - reduced + Ubiquinone => Nicotinamide adenine dinucleotide phosphate + Ubiquinol | cytosol | - | WP_042378657.1 | -
NAD(P) transhydrogenase | Nicotinamide adenine dinucleotide - reduced [cytosol] + Nicotinamide adenine dinucleotide phosphate [cytosol] + 2 H+ [extracellular space] => 2 H+ [cytosol] + Nicotinamide adenine dinucleotide [cytosol] + Nicotinamide adenine dinucleotide phosphate - reduced [cytosol] | several | 1.6.1.1 | WP_042390928.1 and WP_042390930.1 | -
NAD(P) transhydrogenase (periplasm) | Nicotinamide adenine dinucleotide - reduced [cytosol] + Nicotinamide adenine dinucleotide phosphate [cytosol] + 2 H+ [periplasm] => 2 H+ [cytosol] + Nicotinamide adenine dinucleotide [cytosol] + Nicotinamide adenine dinucleotide phosphate - reduced [cytosol] | several | 1.6.1.1 | WP_042390928.1 and WP_042390930.1 | -
Thioredoxin reductase (NADPH) | H+ + Nicotinamide adenine dinucleotide phosphate - reduced + Oxidized thioredoxin => Nicotinamide adenine dinucleotide phosphate + Reduced thioredoxin | cytosol | 1.8.1.9 | WP_042378262.1 or WP_042384631.1 or WP_042385567.1 or WP_084725134.1 | -
Trithionate Reductase | Ubiquinol-8 [cytosol] + Trithionate [extracellular space] => 4 H+ [cytosol] + Ubiquinone-8 [cytosol] + Sulfite [extracellular space] + Thiosulfate [extracellular space] | several | - | - | -
CYO1a | 2 H+ [cytosol] + 2 Ferricytochrome c [cytosol] + Ubiquinol [cytosol] => 2 H+ [extracellular space] + 2 Ferrocytochrome c C42H53FeN8O6S2 [cytosol] + Ubiquinone [cytosol] | several | - | WP_042385935.1 and WP_042385938.1 and WP_042385944.1 | -
CYO1b | 0.5 O2 + 2 Ferrocytochrome c C42H53FeN8O6S2 => H2O + 2 Ferricytochrome c | cytosol | - | WP_042369137.1 and WP_042376298.1 and WP_042385925.1 and WP_042385929.1 | -
Cytochrome oxidase bd (menaquinol-8: 2 protons) (periplasm) | 2 H+ [cytosol] + Menaquinol 8 [cytosol] + 0.5 O2 [cytosol] => H2O [cytosol] + Menaquinone 8 [cytosol] + 2 H+ [periplasm] | several | - | WP_042381772.1 and WP_042384740.1 and WP_042384743.1 and WP_042384745.1 | -
Hydrogenase (menaquinone8: 2 protons) (periplasm) | 2 H+ [cytosol] + H2 [cytosol] + Menaquinone 8 [cytosol] => Menaquinol 8 [cytosol] + 2 H+ [periplasm] | several | - | WP_042380523.1 and WP_042380525.1 | -
L-Lactate dehydrogenase (menaquinone) | L-Lactate + Menaquinone 8 => Menaquinol 8 + Pyruvate | cytosol | 1.1.2.3 | WP_042377610.1 and WP_042377611.1 and WP_042388139.1 | -
NADH dehydrogenase (menaquinone-8 & 0 protons) | H+ + Menaquinone 8 + Nicotinamide adenine dinucleotide - reduced => Menaquinol 8 + Nicotinamide adenine dinucleotide | cytosol | - | WP_042387844.1 | -
NADPH Quinone Reductase (Menaquinone-8) | H+ + Menaquinone 8 + Nicotinamide adenine dinucleotide phosphate - reduced => Menaquinol 8 + Nicotinamide adenine dinucleotide phosphate | cytosol | - | WP_042387844.1 | -

Subsystem: Oxidative Phosphorylation